Glycerol degradation via glycerol kinase pathway in Neoundibacterium piscinae

Class: Polyol metabolism. Proteins placed by automatic annotation (unreviewed entries).

Sub-pathway: sn-glycerol 3-phosphate from glycerol
Step 1 of 1: glycerol kinase (EC 2.7.1.30). Genes: glpK (EJG51_012100, A0A6M4A531)
  glycerol + ATP = sn-glycerol 3-phosphate + ADP + H(+) [RHEA:21644]
